N-acetylmuramate degradation in Brevibacterium linens

Class: Amino-sugar metabolism. Proteins placed by automatic annotation (unreviewed entries).

Member: N-acetylmuramic acid 6-phosphate etherase (EC 4.2.1.126). Genes: murQ (AE0388_1895, A0A0B9AS97)
  N-acetyl-D-muramate 6-phosphate + H2O = N-acetyl-D-glucosamine 6-phosphate + (R)-lactate [RHEA:26410]
